Lysine metabolism in Lactobacillus florum 2F
Subsystem of AGORA2 Lactobacillus florum 2F, a genome-scale metabolic model of Lactobacillus florum 2F, version 2.01. It holds 4 reactions and 3 genes.
Reactions are grouped by the subsystem they have in other AGORA2 strains.

reaction | equation | compartment | EC | gene rule | PMID
N-acetyl-L,L-diaminopimelate deacetylase | H2O + N6-Acetyl-LL-2,6-diaminoheptanedioate ⇌ LL-2,6-Diaminoheptanedioate + Acetate | cytoplasm | 3.5.1.47 | B807_RS03000 | -
diaminopimelate epimerase | LL-2,6-Diaminoheptanedioate ⇌ meso-2,6-Diaminoheptanedioate | cytoplasm | 5.1.1.7 | B807_RS04325 | -
diaminopimelate decarboxylase | meso-2,6-Diaminoheptanedioate + H+ → CO2 + L-lysine | cytoplasm | 4.1.1.20 | B807_RS03010 | -
L-2-Amino-6-oxopimelate conversion to 2,3,4,5-Tetrahydrodipicolinate (spontaneous) | L-2-Amino-6-oxopimelate → H2O + H+ + 2,3,4,5-Tetrahydrodipicolinate | cytoplasm | - | - | -